A KEGG organism pathway
Organism: Qipengyuania aurantiaca (Prokaryotes > Bacteria > Alphaproteobacteria > Qipengyuania)
Derived from the reference map by orthology, which does not show that the pathway is active here.
Only part of this genome's gene assignments is listed here.

Reaction sequence 1 (genes listed for only part of it):
1. Palmitoyl-CoA => trans-Hexadec-2-enoyl-CoA. Palmitoyl-CoA + FAD <=> trans-Hexadec-2-enoyl-CoA + FADH2 (R01279, EC 1.3.8.7, 1.3.8.8). Catalysed by acyl-CoA dehydrogenase: K3148_03340, K3148_04205; long-chain-acyl-CoA dehydrogenase: K3148_01480.
2. trans-Hexadec-2-enoyl-CoA <=> (S)-3-Hydroxyhexadecanoyl-CoA. (S)-3-Hydroxyhexadecanoyl-CoA <=> trans-Hexadec-2-enoyl-CoA + H2O (R04738, EC 4.2.1.17). Catalysed by enoyl-CoA hydratase: K3148_02935.
3. (S)-3-Hydroxyhexadecanoyl-CoA <=> 3-Oxopalmitoyl-CoA. Reaction R04737.
4. 3-Oxopalmitoyl-CoA <=> Tetradecanoyl-CoA + Acetyl-CoA. Tetradecanoyl-CoA + Acetyl-CoA <=> CoA + 3-Oxopalmitoyl-CoA (R03991, EC 2.3.1.16). Catalysed by acetyl-CoA acyltransferase: K3148_01960, K3148_06115.
5. Tetradecanoyl-CoA => trans-Tetradec-2-enoyl-CoA. Tetradecanoyl-CoA + FAD <=> trans-Tetradec-2-enoyl-CoA + FADH2 (R03990, EC 1.3.8.7, 1.3.8.8). Catalysed by acyl-CoA dehydrogenase: K3148_03340, K3148_04205; long-chain-acyl-CoA dehydrogenase: K3148_01480.
6. trans-Tetradec-2-enoyl-CoA <=> (S)-3-Hydroxytetradecanoyl-CoA. (S)-3-Hydroxytetradecanoyl-CoA <=> trans-Tetradec-2-enoyl-CoA + H2O (R04740, EC 4.2.1.17). Catalysed by enoyl-CoA hydratase: K3148_02935.
7. (S)-3-Hydroxytetradecanoyl-CoA <=> 3-Oxotetradecanoyl-CoA. Reaction R04739.
8. 3-Oxotetradecanoyl-CoA <=> Lauroyl-CoA + Acetyl-CoA. Lauroyl-CoA + Acetyl-CoA <=> CoA + 3-Oxotetradecanoyl-CoA (R03858, EC 2.3.1.16). Catalysed by acetyl-CoA acyltransferase: K3148_01960, K3148_06115.
9. Lauroyl-CoA => 2-trans-Dodecenoyl-CoA. Lauroyl-CoA + FAD <=> 2-trans-Dodecenoyl-CoA + FADH2 (R03857, EC 1.3.8.7, 1.3.8.8). Catalysed by acyl-CoA dehydrogenase: K3148_03340, K3148_04205; long-chain-acyl-CoA dehydrogenase: K3148_01480.
10. 2-trans-Dodecenoyl-CoA <=> (S)-3-Hydroxydodecanoyl-CoA. (S)-3-Hydroxydodecanoyl-CoA <=> 2-trans-Dodecenoyl-CoA + H2O (R04170, EC 4.2.1.17). Catalysed by enoyl-CoA hydratase: K3148_02935.
11. (S)-3-Hydroxydodecanoyl-CoA <=> 3-Oxododecanoyl-CoA. Reaction R04741.
12. 3-Oxododecanoyl-CoA <=> Decanoyl-CoA + Acetyl-CoA. Decanoyl-CoA + Acetyl-CoA <=> CoA + 3-Oxododecanoyl-CoA (R04742, EC 2.3.1.16). Catalysed by acetyl-CoA acyltransferase: K3148_01960, K3148_06115.
13. Decanoyl-CoA => trans-Dec-2-enoyl-CoA. Decanoyl-CoA + FAD <=> trans-Dec-2-enoyl-CoA + FADH2 (R04754, EC 1.3.8.7, 1.3.8.8). Catalysed by acyl-CoA dehydrogenase: K3148_03340, K3148_04205; long-chain-acyl-CoA dehydrogenase: K3148_01480.
14. trans-Dec-2-enoyl-CoA <=> (S)-Hydroxydecanoyl-CoA. (S)-Hydroxydecanoyl-CoA <=> trans-Dec-2-enoyl-CoA + H2O (R04744, EC 4.2.1.17). Catalysed by enoyl-CoA hydratase: K3148_02935.
15. (S)-Hydroxydecanoyl-CoA <=> 3-Oxodecanoyl-CoA. Reaction R04743.
16. 3-Oxodecanoyl-CoA <=> Octanoyl-CoA + Acetyl-CoA. Octanoyl-CoA + Acetyl-CoA <=> CoA + 3-Oxodecanoyl-CoA (R03778, EC 2.3.1.16). Catalysed by acetyl-CoA acyltransferase: K3148_01960, K3148_06115.
17. Octanoyl-CoA => trans-Oct-2-enoyl-CoA. Octanoyl-CoA + FAD <=> trans-Oct-2-enoyl-CoA + FADH2 (R03777, EC 1.3.8.7, 1.3.8.8). Catalysed by acyl-CoA dehydrogenase: K3148_03340, K3148_04205; long-chain-acyl-CoA dehydrogenase: K3148_01480.
18. trans-Oct-2-enoyl-CoA <=> (S)-3-Hydroxyoctanoyl-CoA. (S)-3-Hydroxyoctanoyl-CoA <=> trans-Oct-2-enoyl-CoA + H2O (R04746, EC 4.2.1.17). Catalysed by enoyl-CoA hydratase: K3148_02935.
19. (S)-3-Hydroxyoctanoyl-CoA <=> 3-Oxooctanoyl-CoA. Reaction R04745.
20. 3-Oxooctanoyl-CoA <=> Hexanoyl-CoA + Acetyl-CoA. Hexanoyl-CoA + Acetyl-CoA <=> CoA + 3-Oxooctanoyl-CoA (R04747, EC 2.3.1.16). Catalysed by acetyl-CoA acyltransferase: K3148_01960, K3148_06115.
21. Hexanoyl-CoA => trans-Hex-2-enoyl-CoA. Hexanoyl-CoA + FAD <=> trans-Hex-2-enoyl-CoA + FADH2 (R04751, EC 1.3.8.7, 1.3.8.8). Catalysed by acyl-CoA dehydrogenase: K3148_03340, K3148_04205; long-chain-acyl-CoA dehydrogenase: K3148_01480.
22. trans-Hex-2-enoyl-CoA <=> (S)-Hydroxyhexanoyl-CoA. (S)-Hydroxyhexanoyl-CoA <=> trans-Hex-2-enoyl-CoA + H2O (R04749, EC 4.2.1.17). Catalysed by enoyl-CoA hydratase: K3148_02935.
23. (S)-Hydroxyhexanoyl-CoA <=> 3-Oxohexanoyl-CoA. Reaction R04748.
24. 3-Oxohexanoyl-CoA <=> Butanoyl-CoA + Acetyl-CoA. Acetyl-CoA + Butanoyl-CoA <=> CoA + 3-Oxohexanoyl-CoA (R01177, EC 2.3.1.16, 2.3.1.9). Catalysed by acetyl-CoA C-acetyltransferase: K3148_01490, K3148_06860, K3148_10850, K3148_12770; acetyl-CoA acyltransferase: K3148_01960, K3148_06115.
25. Butanoyl-CoA => Crotonoyl-CoA. Butanoyl-CoA + FAD <=> FADH2 + Crotonoyl-CoA (R01175, EC 1.3.8.7). Catalysed by acyl-CoA dehydrogenase: K3148_03340, K3148_04205.
26. Crotonoyl-CoA <=> (S)-3-Hydroxybutanoyl-CoA. (S)-3-Hydroxybutanoyl-CoA <=> Crotonoyl-CoA + H2O (R03026, EC 4.2.1.17). Catalysed by enoyl-CoA hydratase: K3148_02935.
27. (S)-3-Hydroxybutanoyl-CoA <=> Acetoacetyl-CoA. Reaction R01975.
28. Acetoacetyl-CoA <=> Acetyl-CoA. 2 Acetyl-CoA <=> CoA + Acetoacetyl-CoA (R00238, EC 2.3.1.16, 2.3.1.9). Catalysed by acetyl-CoA C-acetyltransferase: K3148_01490, K3148_06860, K3148_10850, K3148_12770; acetyl-CoA acyltransferase: K3148_01960, K3148_06115.

Further reactions:
  Hexadecanoic acid <=> Palmitoyl-CoA. ATP + Hexadecanoic acid + CoA <=> AMP + Palmitoyl-CoA + Diphosphate (R01280, EC 6.2.1.3). Catalysed by long-chain-fatty-acid---CoA ligase: K3148_05140, K3148_05535.
  Glutaryl-CoA => Crotonoyl-CoA. Glutaryl-CoA + FAD <=> FADH2 + Crotonoyl-CoA + CO2 (R02487, EC 1.3.8.6). Catalysed by glutaryl-CoA dehydrogenase: K3148_01465.
  Primary alcohol <=> Aldehyde. Primary alcohol + NAD+ <=> Aldehyde + NADH + H+ (R00623, EC 1.1.1.1). Catalysed by S-(hydroxymethyl)glutathione dehydrogenase / alcohol dehydrogenase: K3148_03345, K3148_06925.
  Aldehyde <=> Fatty acid. Aldehyde + NAD+ + H2O <=> Fatty acid + NADH + H+ (R00631, EC 1.2.1.3). Catalysed by aldehyde dehydrogenase (NAD+): K3148_07675.
  Oxidized rubredoxin => Reduced rubredoxin. 2 Reduced rubredoxin + NAD+ + H+ <=> 2 Oxidized rubredoxin + NADH (R02000, EC 1.18.1.3). Catalysed by 3-phenylpropionate/trans-cinnamate dioxygenase ferredoxin reductase component: K3148_05885.

The pathway described above: Fatty acid degradation - Qipengyuania aurantiaca
KEGG pathway qar00071
Class: Metabolism > Lipid metabolism

Modules complete in this genome:
  beta-Oxidation, acyl-CoA synthesis (M00086)
